Aliivibrio_sp__A26_bc70__testmultiplegenomes_RAST_fbamodel_SEED_model (TheMEMOLab/SalmonMicrobialGenomeAtlas_SMGA): Glycerolipid metabolism
Organism: Aliivibrio sp.
3 reactions and 8 genes.
The model file names no subsystems; reactions are grouped by the subsystem or pathway that their identifiers have in BiGG, VMH, KEGG or MetaCyc, so a group may be only a fragment of its pathway.

1. ATP:glycerol 3-phosphotransferase, EC 2.7.1.30
   ATP + Glycerol -> ADP + H+ + Glycerol-3-phosphate  (cytosol_0)
   Genes: Aliivibrio_sp._A26_bc70__testmultiplegenomes.RAST.CDS.3037

2. Glycerol:NAD+ oxidoreductase, EC 1.1.1.-, 1.1.1.1, 1.1.1.21
   NAD + Glycerol <-> NADH + H+ + D-Glyceraldehyde  (cytosol_0)
   Genes: Aliivibrio_sp._A26_bc70__testmultiplegenomes.RAST.CDS.4202 or Aliivibrio_sp._A26_bc70__testmultiplegenomes.RAST.CDS.4199 or Aliivibrio_sp._A26_bc70__testmultiplegenomes.RAST.CDS.1936 or Aliivibrio_sp._A26_bc70__testmultiplegenomes.RAST.CDS.1749 or Aliivibrio_sp._A26_bc70__testmultiplegenomes.RAST.CDS.1662

3. D-Glyceraldehyde:NAD+ oxidoreductase, EC 1.2.1.3
   H2O + NAD + D-Glyceraldehyde -> NADH + 2 H+ + Glycerate  (cytosol_0)
   Genes: Aliivibrio_sp._A26_bc70__testmultiplegenomes.RAST.CDS.1016 or Aliivibrio_sp._A26_bc70__testmultiplegenomes.RAST.CDS.1752